Methylglyoxal degradation in Cladophialophora carrionii

Class: Secondary metabolite metabolism. Proteins placed by automatic annotation (unreviewed entries).

Sub-pathway: (R)-lactate from methylglyoxal
Step 2 of 2: hydroxyacylglutathione hydrolase (EC 3.1.2.6). Genes: CLCR_06142 (A0A1C1C9P6)
  an S-(2-hydroxyacyl)glutathione + H2O = a 2-hydroxy carboxylate + glutathione + H(+) [RHEA:21864]

Not placed at a step:
Other members. Genes: CLCR_01269 (A0A1C1CCU8)
